CTP biosynthesis via de novo pathway in Irena cyanogastra

Class: Pyrimidine metabolism. Proteins placed by automatic annotation (unreviewed entries).

Sub-pathway: CTP from UDP
Step 2 of 2: CTP synthase (glutamine hydrolyzing) (EC 6.3.4.2). Genes: Ctps1 (IRECYA_R01088, A0A7K9QNH6), Ctps2 (IRECYA_R00759, A0A7K9QXI2)
  UTP + L-glutamine + ATP + H2O = CTP + L-glutamate + ADP + phosphate + 2 H(+) [RHEA:26426]
